A KEGG organism pathway
Organism: Pseudomonas extremorientalis 1502IPR-01
Projected from a reference pathway through KEGG orthologs, so not all of it need apply to this organism.
Only part of this genome's gene assignments is listed here.

Reactions
  Acetyl-CoA => Malonyl-CoA. ATP + Acetyl-CoA + HCO3- <=> ADP + Orthophosphate + Malonyl-CoA (R00742, EC 6.4.1.2). Catalysed by acetyl-CoA carboxylase, biotin carboxylase subunit: accC (LUU92_03235); acetyl-CoA carboxylase carboxyl transferase subunit beta: accD (LUU92_19180).
  Phosphoenolpyruvate => Oxaloacetate. Orthophosphate + Oxaloacetate <=> H2O + Phosphoenolpyruvate + CO2 (R00345, EC 4.1.1.31). Catalysed by phosphoenolpyruvate carboxylase: ppc (LUU92_06415).
  Succinate => Succinyl-CoA. ATP + Succinate + CoA <=> ADP + Orthophosphate + Succinyl-CoA (R00405, EC 6.2.1.5). Catalysed by succinyl-CoA synthetase alpha subunit: sucD (LUU92_09335); succinyl-CoA synthetase beta subunit: sucC (LUU92_09330).
  Isocitrate => cis-Aconitate. Isocitrate <=> cis-Aconitate + H2O (R01900, EC 4.2.1.3). Catalysed by aconitate hydratase 2 / 2-methylisocitrate dehydratase: acnB (LUU92_15505).
  cis-Aconitate => Citrate. Citrate <=> cis-Aconitate + H2O (R01325, EC 4.2.1.3). Catalysed by aconitate hydratase 2 / 2-methylisocitrate dehydratase: acnB.

Name of this pathway: Carbon fixation pathways in prokaryotes - Pseudomonas extremorientalis 1502IPR-01
KEGG pathway pext00720
Class: Metabolism > Energy metabolism

Carbon fixation is an important pathway for autotrophs living in various environments. Plants and cyanobacteria fix CO2 as organic compounds using solar energy mainly by the reductive pentose phosphate cycle (also called Calvin cycle, Calvin-Benson cycle, or Calvin-Benson-Bassham cycle). There are, at least, five additional carbon fixation pathways known to exist in autotrophic bacteria and archaea, which differ in reducing compounds, energy source, and oxygen sensitivity of enzymes. (i) The reductive citric acid cycle (Arnon-Buchanan cycle) is found in microaerophiles and anaerobes, such as green sulfur bacteria. In one complete turn of this cycle, four molecules of CO2 are fixed by the enzymes that are sensitive to oxygen, resulting in the production of one molecule of oxaloacetate, which is itself an intermediate of the cycle. (ii) The reductive acetyl-CoA pathway (Wood-Ljungdahl pathway) is found in strictly anaerobic bacteria and archaea (Proteobacteria, Planctomycetes, Spirochaetes, and Euryarchaeota), some of which are methane-forming. A bifunctional enzyme, carbon monoxide dehydrogenase/acetyl-CoA synthase, catalyzes the reactions from CO2 to CO and from CO2 to a methyl group, and then to generate acetyl-CoA. (iii) The 3-hydroxypropionate bicycle is found in some green non-sulphur bacteria of the family Chloroflexaceae. In one complete turn of this bicycle, three molecules of bicarbonate are converted into one molecule of pyruvate. In addition, this bicycle provides the secondary benefit of useful intermediates for biosynthesis: acetyl-CoA, glyoxylate, and succinyl-CoA. (iv) The hydroxypropionate-hydroxybutyrate cycle is found in aerobic Crenarchaeota, Acidianus, Metallosphaera, and Sulfolobales. Some of the intermediates and the carboxylation reactions are the same as in the 3-hydroxypropionate bicycle. One complete turn of this cycle generates two molecules of acetyl-CoA, one of which is reutilized in the the cycle and the other is removed for cell material biosynthesis. (v) The dicarboxylate-hydroxybutyrate cycle was named after its intermediates: succinate (a kind of dicarboxylate) and hydroxybutyrate. This cycle has been found only in Ignicoccus hospitals, a strictly anaerobic hyperthermophilic archaea. Recent genome study suggests that this cycle may exist in Desulfurococcales (to which Ignicoccus belongs) and Thermoproteales (a taxon close to the origin of archaea). The first half of the cycle, from acetyl-CoA to succinate-CoA, corresponds to the reductive citric acid cycle and the latter half of the cycle, from succinate-CoA to two molecules of acetyl-CoA, corresponds to the hydroxypropionate-hydroxybutyrate cycle.
